Type III secretion system in Halotalea alkalilenta IHB B 13600

Genome GCF_001648175.1 (Gammaproteobacteria); 14 of 37 orthologous groups present.

- FlgN, Flagellar biosynthesis/type III secretory pathway chaperone FlgN (COG3418): A5892_RS13620 (WP_064123265.1, 158 aa)
- MltE, Lytic murein transglycosylase or regulatory protein (may contain LysM/invasin domain), includes type III secretion system proteins IagB/IpgF/YsaH (COG0741): A5892_RS10065 (WP_223302619.1, 657 aa)
- SctD, Type III secretion system inner ring protein YscD/PrgH/EscD/HrpQ, SctD family (COG6011): A5892_RS15730 (WP_190295625.1, 295 aa)
- SctG, Type III secretion system pilotin YscW/InvH/MxiM, SctG/YbaY family (COG3126): A5892_RS00820 (WP_064121179.1, 135 aa)
- SctJ, Type III secretion system inner ring protein YscJ/PrgK/MxiJ/HrcJ, SctJ family (COG4669): A5892_RS15780 (WP_223302702.1, 266 aa)
- SctL, Flagellar biosynthesis/Type III secretion system stator protein FliH/YscL/OrgB/HrpE, SctL family (COG1317): A5892_RS13500 (WP_064123244.1, 225 aa), A5892_RS15790 (WP_223302703.1, 194 aa)
- SctN, Flagellar biosynthesis/Type III secretion system ATPase FliI/YscN/InvC/EscN, SctN family (COG1157): A5892_RS13505 (WP_064123245.1, 466 aa), A5892_RS15795 (WP_317627701.1, 450 aa)
- SctQ, Flagellar biosynthesis/Type III secretion system protein FliN/YscQ/SpaO/HrcQ, SctQ family (COG1886): A5892_RS13530 (WP_064123250.1, 140 aa), A5892_RS15805 (WP_064123602.1, 354 aa)
- SctR, Type III secretion system protein YscR/SpaP/EscR/HrcR, SctR family (COG4790): A5892_RS15810 (WP_064123603.1, 218 aa)
- SctS, Type III secretion system protein YscS/SpaQ/EscS/HrcS, SctS family (COG4794): A5892_RS15815 (WP_064123604.1, 89 aa)
- SctT, Type III secretion system protein YscT/SpaR/EscT/HrcT, SctT family (COG4791): A5892_RS15820 (WP_064123605.1, 272 aa)
- SctU, Type III secretion system protein YscU/SpaS/EscU/HrcU, SctU family (COG4792): A5892_RS15825 (WP_064123606.1, 349 aa)
- SctV, Type III secretion system gate protein YscV/InvA/EscV/HrcV, SctV family (COG4789): A5892_RS15745 (WP_064123592.1, 714 aa)
- YlqH, Type III secretion system substrate exporter, FlhB-like (COG2257): A5892_RS13710 (WP_064123276.1, 94 aa)
Not found in this genome: LcrH (COG6021), LcrQ (COG6030), SctA (COG6009), SctB (COG6010), SctE (COG5613), SctF (COG6012), SctI (COG6013), SctK (COG6014), SctO (COG6015), SctP (COG6016), SctW (COG6017), SycN (COG6023), TyeA (COG6024), YopE (COG6025), YopH (COG5599), YopM (COG4886), YopP (COG6026), YopR (COG6028), YopT (COG6029), YscB (COG6020), YscE (COG6019), YscG (COG6018), YscX (COG6022)
